L-tryptophan biosynthesis in Steccherinum ochraceum

Class: Amino-acid biosynthesis. Proteins placed by automatic annotation (unreviewed entries).

Sub-pathway: L-tryptophan from chorismate
Step 5 of 5: tryptophan synthase (EC 4.2.1.20). Genes: TRP5 (EIP91_001682, A0A4R0RQT0)
  (1S,2R)-1-C-(indol-3-yl)glycerol 3-phosphate + L-serine = D-glyceraldehyde 3-phosphate + L-tryptophan + H2O [RHEA:10532]

Not placed at a step:
Other members. Genes: EIP91_007087 (A0A4R0R4P6)
